DUMP biosynthesis in Rehaibacterium terrae

Class: Pyrimidine metabolism. Proteins placed by automatic annotation (unreviewed entries).

Sub-pathway: dUMP from dCTP (dUTP route)
Step 1 of 2: dCTP deaminase (EC 3.5.4.13). Genes: dcd (HNQ58_002583, A0A7W7Y295)
  dCTP + H2O + H(+) = dUTP + NH4(+) [RHEA:22680]
Step 2 of 2: dUTP diphosphatase (EC 3.6.1.23). Genes: dut (HNQ58_002101, A0A7W7Y180)
  dUTP + H2O = dUMP + diphosphate + H(+) [RHEA:10248]
